Riboflavin biosynthesis in Sphingomonas changnyeongensis

Class: Cofactor biosynthesis. Proteins placed by automatic annotation (unreviewed entries).

Sub-pathway: 5-amino-6-(D-ribitylamino)uracil from GTP
Step 1 of 4: GTP cyclohydrolase II (EC 3.5.4.25). Genes: ribA (GVO57_03295, A0A7Z2NXR4)
  GTP + 4 H2O = 2,5-diamino-6-hydroxy-4-(5-phosphoribosylamino)-pyrimidine + formate + 2 phosphate + 3 H(+) [RHEA:23704]
Step 2 of 4: diaminohydroxyphosphoribosylaminopyrimidine deaminase (EC 3.5.4.26); 5-amino-6-(5-phosphoribosylamino)uracil reductase (EC 1.1.1.193). Genes: ribD (GVO57_06845, A0A7Z2S9J8)
  2,5-diamino-6-hydroxy-4-(5-phosphoribosylamino)-pyrimidine + H2O + H(+) = 5-amino-6-(5-phospho-D-ribosylamino)uracil + NH4(+) [RHEA:21868]
  5-amino-6-(5-phospho-D-ribitylamino)uracil + NADP(+) = 5-amino-6-(5-phospho-D-ribosylamino)uracil + NADPH + H(+) [RHEA:17845]

Sub-pathway: riboflavin from 2-hydroxy-3-oxobutyl phosphate and 5-amino-6-(D-ribitylamino)uracil
Step 1 of 2: 6,7-dimethyl-8-ribityllumazine synthase (EC 2.5.1.78). Genes: ribH (GVO57_06860, A0A7Z2S9B2)
  (2S)-2-hydroxy-3-oxobutyl phosphate + 5-amino-6-(D-ribitylamino)uracil = 6,7-dimethyl-8-(1-D-ribityl)lumazine + phosphate + 2 H2O + H(+) [RHEA:26152]
